Organism: Fusarium albosuccineum. Proteins placed by automatic annotation (unreviewed entries).

Sub-pathway: L-histidine from 5-phospho-alpha-D-ribose 1-diphosphate
Step 1 of 9: ATP phosphoribosyltransferase (EC 2.4.2.17). Genes: FALBO_10269 (A0A8H4L7A4)
  1-(5-phospho-beta-D-ribosyl)-ATP + diphosphate = 5-phospho-alpha-D-ribose 1-diphosphate + ATP [RHEA:18473]
Step 3 of 9: phosphoribosyl-AMP cyclohydrolase (EC 3.5.4.19); phosphoribosyl-ATP diphosphatase (EC 3.6.1.31); histidinol dehydrogenase (EC 1.1.1.23). Genes: FALBO_3099 (A0A8H4LJM2)
  1-(5-phospho-beta-D-ribosyl)-5'-AMP + H2O = 1-(5-phospho-beta-D-ribosyl)-5-[(5-phospho-beta-D-ribosylamino)methylideneamino]imidazole-4-carboxamide [RHEA:20049]
  1-(5-phospho-beta-D-ribosyl)-ATP + H2O = 1-(5-phospho-beta-D-ribosyl)-5'-AMP + diphosphate + H(+) [RHEA:22828]
  L-histidinol + 2 NAD(+) + H2O = L-histidine + 2 NADH + 3 H(+) [RHEA:20641]
Step 5 of 9: imidazole glycerol-phosphate synthase (EC 4.3.2.10); glutaminase (EC 3.5.1.2). Genes: FALBO_14672 (A0A8H4KZB0)
  5-[(5-phospho-1-deoxy-D-ribulos-1-ylimino)methylamino]-1-(5-phospho-beta-D-ribosyl)imidazole-4-carboxamide + L-glutamine = D-erythro-1-(imidazol-4-yl)glycerol 3-phosphate + 5-amino-1-(5-phospho-beta-D-ribosyl)imidazole-4-carboxamide + L-glutamate + H(+) [RHEA:24793]
  L-glutamine + H2O = L-glutamate + NH4(+) [RHEA:15889]
Step 6 of 9: imidazoleglycerol-phosphate dehydratase (EC 4.2.1.19). Genes: FALBO_3399 (A0A8H4PBQ2)
  D-erythro-1-(imidazol-4-yl)glycerol 3-phosphate = 3-(imidazol-4-yl)-2-oxopropyl phosphate + H2O [RHEA:11040]
Step 8 of 9: histidinol-phosphatase (EC 3.1.3.15). Genes: FALBO_8534 (A0A8H4PCS5)
  L-histidinol phosphate + H2O = L-histidinol + phosphate [RHEA:14465]
Step 9 of 9: histidinol dehydrogenase (EC 1.1.1.23). Genes: FALBO_3305 (A0A8H4PBT3)
  L-histidinol + 2 NAD(+) + H2O = L-histidine + 2 NADH + 3 H(+) [RHEA:20641]

Pathway: L-histidine biosynthesis (amino-acid biosynthesis) in Fusarium albosuccineum.
